Glycolysis in Acidilobus saccharovorans 345-15

Class: Carbohydrate degradation. Proteins placed by automatic annotation (unreviewed entries).

Sub-pathway: D-glyceraldehyde 3-phosphate from glycerone phosphate
Step 1 of 1: triose-phosphate isomerase (EC 5.3.1.1). Genes: tpiA (ASAC_1230, D9Q2U7)
  D-glyceraldehyde 3-phosphate = dihydroxyacetone phosphate [RHEA:18585]

Sub-pathway: pyruvate from D-glyceraldehyde 3-phosphate
Step 1 of 5: glyceraldehyde-3-phosphate dehydrogenase (phosphorylating) (EC 1.2.1.12); glyceraldehyde-3-phosphate dehydrogenase (NAD(P)(+)) (phosphorylating) (EC 1.2.1.59). Genes: gap (ASAC_0892, D9Q1W0)
  D-glyceraldehyde 3-phosphate + phosphate + NAD(+) = (2R)-3-phospho-glyceroyl phosphate + NADH + H(+) [RHEA:10300]
  D-glyceraldehyde 3-phosphate + phosphate + NADP(+) = (2R)-3-phospho-glyceroyl phosphate + NADPH + H(+) [RHEA:10296]
Step 2 of 5: phosphoglycerate kinase (EC 2.7.2.3). Genes: pgk (ASAC_1387, D9PZ05)
  (2R)-3-phosphoglycerate + ATP = (2R)-3-phospho-glyceroyl phosphate + ADP [RHEA:14801]
Step 3 of 5: phosphoglycerate mutase (2,3-diphosphoglycerate-dependent) (EC 5.4.2.11); phosphoglycerate mutase (2,3-diphosphoglycerate-independent) (EC 5.4.2.12). Genes: gpmA (ASAC_1494, D9PZB2)
  (2R)-2-phosphoglycerate = (2R)-3-phosphoglycerate [RHEA:15901]
Step 4 of 5: phosphopyruvate hydratase (EC 4.2.1.11). Genes: eno (ASAC_0832, D9Q1Q0)
  (2R)-2-phosphoglycerate = phosphoenolpyruvate + H2O [RHEA:10164]
Step 5 of 5: pyruvate kinase (EC 2.7.1.40). Genes: ASAC_0880 (D9Q1U8)
  pyruvate + ATP = phosphoenolpyruvate + ADP + H(+) [RHEA:18157]
